Menaquinone biosynthesis in Marmoricola solisilvae YR1

Genome GCF_031656915.1 (Actinomycetota); 9 of 12 orthologous groups present.

- MenF, Isochorismate synthase (COG1169; EC 5.4.4.2): Q9R13_RS11895 (WP_310961395.1, 413 aa)
- MenD, 2-succinyl-5-enolpyruvyl-6-hydroxy-3-cyclohexene-1-carboxylate synthase (COG1165; EC 2.2.1.9): Q9R13_RS11925 (WP_310961401.1, 554 aa)
- MenH, 2-succinyl-6-hydroxy-2,4-cyclohexadiene-1-carboxylate synthase (COG0596; EC 4.2.99.20): Q9R13_RS00205 (WP_310963015.1, 283 aa), Q9R13_RS01615 (WP_310963295.1, 270 aa), Q9R13_RS02275 (WP_310963427.1, 256 aa), Q9R13_RS03465 (WP_310963675.1, 299 aa), Q9R13_RS03570 (WP_310963698.1, 307 aa), Q9R13_RS04255 (WP_310963838.1, 341 aa), Q9R13_RS04295 (WP_310963848.1, 300 aa), Q9R13_RS09385 (WP_310964853.1, 301 aa), Q9R13_RS09445 (WP_310964867.1, 287 aa), Q9R13_RS09450 (WP_310964868.1, 308 aa), Q9R13_RS10935 (WP_310961215.1, 277 aa), Q9R13_RS11510 (WP_310961322.1, 290 aa), Q9R13_RS11530 (WP_310961326.1, 188 aa), Q9R13_RS15040 (WP_310961985.1, 297 aa), Q9R13_RS16540 (WP_310962272.1, 294 aa), Q9R13_RS16840 (WP_310962329.1, 540 aa), Q9R13_RS17625 (WP_310962480.1, 299 aa), Q9R13_RS18405 (WP_310962627.1, 281 aa), Q9R13_RS19030 (WP_310962747.1, 312 aa), Q9R13_RS19200 (WP_310962781.1, 223 aa)
- MenE/FadK, O-succinylbenzoic acid-CoA ligase (COG0318; EC 6.2.1.26): Q9R13_RS00480 (WP_310963073.1, 435 aa), Q9R13_RS02945 (WP_310963565.1, 313 aa), Q9R13_RS03185 (WP_310963616.1, 521 aa), Q9R13_RS03215 (WP_310963621.1, 547 aa), Q9R13_RS03235 (WP_310963625.1, 540 aa), Q9R13_RS03370 (WP_310963655.1, 499 aa), Q9R13_RS03720 (WP_310963728.1, 563 aa), Q9R13_RS04215 (WP_310963831.1, 509 aa), Q9R13_RS04230 (WP_310963833.1, 547 aa), Q9R13_RS05405 (WP_310964051.1, 556 aa), Q9R13_RS05435 (WP_310964056.1, 529 aa), Q9R13_RS05465 (WP_310964062.1, 564 aa), Q9R13_RS05485 (WP_310964066.1, 508 aa), Q9R13_RS05555 (WP_056680435.1, 542 aa), Q9R13_RS10145 (WP_310961026.1, 540 aa), Q9R13_RS10900 (WP_310961208.1, 539 aa), Q9R13_RS11935 (WP_310961403.1, 344 aa), Q9R13_RS12030 (WP_310961421.1, 526 aa), Q9R13_RS14100 (WP_310961804.1, 515 aa), Q9R13_RS15260 (WP_310965104.1, 522 aa), Q9R13_RS16640 (WP_310962290.1, 526 aa), Q9R13_RS16890 (WP_310962339.1, 547 aa), Q9R13_RS17415 (WP_310962438.1, 518 aa), Q9R13_RS17645 (WP_310962484.1, 505 aa), Q9R13_RS17655 (WP_310962486.1, 510 aa)
- MenB, 1,4-dihydroxy-2-naphthoyl-CoA synthase (COG0447; EC 4.1.3.36): Q9R13_RS14500 (WP_310961883.1, 311 aa)
- FadM, 1,4-dihydroxy-2-naphthoyl-CoA hydrolase (COG0824; EC 3.1.2.28): Q9R13_RS06480 (WP_310964248.1, 291 aa), Q9R13_RS19550 (WP_310962847.1, 158 aa)
- MenA, 1,4-dihydroxy-2-naphthoate polyprenyltransferase (COG1575; EC 2.5.1.74): Q9R13_RS11940 (WP_310961404.1, 309 aa)
- Add, 6-amino-6-deoxyfutalosine deaminase (COG1816; EC 3.5.4.40): Q9R13_RS06555 (WP_310964265.1, 344 aa), Q9R13_RS07595 (WP_310964470.1, 363 aa), Q9R13_RS10570 (WP_310961139.1, 354 aa)
- MtnN, Futalosine hydrolase (COG0775; EC 3.2.2.26): Q9R13_RS02750 (WP_310963522.1, 180 aa)
Not found in this genome: MenC (COG1441), MqnA (COG1427), MqnD (COG2107)
